A KEGG organism pathway
Organism: Flaviramulus sp. BrNp1-15 (Prokaryotes > Bacteria > Bacteroidota > Flaviramulus)
The steps and any description are KEGG's general ones. This genome's genes are matched to them by orthology.

## Genes
  recJ (MBM09_01360): single-stranded-DNA-specific exonuclease RecJ [K07462; EC 3.1.-.-]
  ssb (MBM09_00765): single-stranded DNA-binding protein [K03111]
  ssb (MBM09_03160): single-stranded DNA-binding protein [K03111]
  MBM09_04815: DNA replication/repair protein RecF [K03629]
  recO (MBM09_02655): DNA repair protein RecO [K03584]
  recR (MBM09_05905): recombination mediator RecR [K06187]
  recA (MBM09_02185): recombinase RecA [K03553]
  polA (MBM09_00370): DNA polymerase I [K02335; EC 2.7.7.7]
  ruvA (MBM09_00195): Holliday junction branch migration protein RuvA [K03550]
  ruvB (MBM09_00210): Holliday junction branch migration DNA helicase RuvB [K03551; EC 5.6.2.4]
  ruvC (MBM09_03710): crossover junction endodeoxyribonuclease RuvC [K01159; EC 3.1.21.10]
  recG (MBM09_10685): ATP-dependent DNA helicase RecG [K03655; EC 5.6.2.4]
  dnaE (MBM09_03635): DNA polymerase III subunit alpha [K02337; EC 2.7.7.7]
  dnaN (MBM09_07135): DNA polymerase III subunit beta [K02338; EC 2.7.7.7]
  dnaX (MBM09_09310): DNA polymerase III subunit gamma/tau [K02343; EC 2.7.7.7]
  holA (MBM09_10575): DNA polymerase III subunit delta [K02340; EC 2.7.7.7]
  MBM09_01850: DNA polymerase III subunit delta' [K02341; EC 2.7.7.7]
  MBM09_05930: 3'-5' exonuclease [K02342; EC 2.7.7.7]
  MBM09_07255: 3'-5' exonuclease [K02342; EC 2.7.7.7]
  MBM09_07265: 3'-5' exonuclease [K02342; EC 2.7.7.7]
  MBM09_11470: GIY-YIG nuclease family protein [K02342; EC 2.7.7.7]
  MBM09_12135: GIY-YIG nuclease family protein [K02342; EC 2.7.7.7]
  priA (MBM09_06740): primosomal protein N' [K04066; EC 5.6.2.4]

The pathway described above: Homologous recombination - Flaviramulus sp. BrNp1-15
KEGG pathway sabu03440
Class: Genetic Information Processing > Replication and repair
